Alternate Carbon Metabolism in Nocardia crassostreae NBRC 100342
Subsystem of EMBL GEMs Nocardia crassostreae NBRC 100342, a genome-scale metabolic model of Nocardia crassostreae NBRC 100342. It holds 84 reactions and 85 genes.
The model file names no subsystems; reactions are grouped by the subsystem or pathway that their identifiers have in BiGG, VMH, KEGG or MetaCyc, so a group may be only a fragment of its pathway.

- H2O + 2-Hydroxyhepta-2-4-dienedioate -> 2,4-Dihydroxyhept-2-enedioate in the cytosol. 2hh24dd hydratase, encoded by WP_067531394.1 or WP_067545183.1.
- 2,4-Dihydroxyhept-2-enedioate -> Pyruvate + Succinic semialdehyde in the cytosol. 2,4-dihydroxyhept-2-ene-1,7-dioic acid aldolase (EC 4.1.2.52), no gene assigned.
- Methylisocitrate <-> Pyruvate + Succinate in the cytosol. Methylisocitrate lyase (EC 4.1.3.30), encoded by WP_067532880.1 or WP_067544857.1.
- 3-hydroxycinnamic acid + H+ + Nicotinamide adenine dinucleotide - reduced + O2 -> 2,3-dihydroxicinnamic acid + H2O + Nicotinamide adenine dinucleotide in the cytosol. 3-hydroxycinnamate hydroxylase (EC 1.14.13.127), encoded by WP_067544952.1.
- 2,3-dihydroxicinnamic acid + O2 -> H+ + 2-hydroxy-6-ketononatrienedioate in the cytosol. 2,3-dihydroxycinnamate 1,2-dioxygenase (EC 1.13.11.16), no gene assigned.
- H2O + 2-hydroxy-6-ketononatrienedioate -> Fumarate + H+ + 2-Oxopent-4-enoate in the cytosol. 2-hydroxy-6-ketononotrienedioate hydrolase (EC 3.7.1.14), encoded by WP_067531382.1.
- H2O + 2-Oxopent-4-enoate -> 4-Hydroxy-2-oxopentanoate in the cytosol. 2-oxopent-4-enoate hydratase (EC 4.2.1.80), encoded by WP_067531394.1.
- 4-Hydroxy-2-oxopentanoate -> Acetaldehyde + Pyruvate in the cytosol. 4-hydroxy-2-oxopentanoate aldolase (EC 4.1.3.39), encoded by WP_067531390.1.
- Acetaldehyde + H2O + Nicotinamide adenine dinucleotide -> Acetate + 2 H+ + Nicotinamide adenine dinucleotide - reduced in the cytosol. Aldehyde dehydrogenase (acetaldehyde, NAD) (EC 1.2.1.5), encoded by WP_067530938.1 or WP_067534903.1 or WP_067538387.1 or WP_067540473.1 or WP_067544143.1 or (WP_067533096.1 and WP_067544143.1).
- Acetaldehyde + H2O + Nicotinamide adenine dinucleotide phosphate -> Acetate + 2 H+ + Nicotinamide adenine dinucleotide phosphate - reduced in the cytosol. Aldehyde dehydrogenase (acetaldehyde, NADP) (EC 1.2.1.5), encoded by WP_067538387.1.
- 3-(3-hydroxy-phenyl)propionate + H+ + Nicotinamide adenine dinucleotide - reduced + O2 -> 3-(2,3-Dihydroxyphenyl)propanoate + H2O + Nicotinamide adenine dinucleotide in the cytosol. 3-(3-hydroxy-phenyl)propionate hydroxylase (EC 1.14.13.127), encoded by WP_067544952.1.
- 3-(2,3-Dihydroxyphenyl)propanoate + O2 -> H+ + 2-Hydroxy-6-oxonona-2,4-diene-1,9-dioate in the cytosol. 2,3-dihydroxypheylpropionate 1,2-dioxygenase (EC 1.13.11.16), no gene assigned.
- H2O + 2-Hydroxy-6-oxonona-2,4-diene-1,9-dioate -> H+ + 2-Oxopent-4-enoate + Succinate in the cytosol. 2-hydroxy-6-ketonona-2,4-dienedioic acid hydrolase (EC 3.7.1.14), encoded by WP_067531382.1.
- 5-Dehydro-D-gluconate + H+ + Nicotinamide adenine dinucleotide phosphate - reduced <-> D-Gluconate + Nicotinamide adenine dinucleotide phosphate in the cytosol. 5-dehydro-D-gluconate reductase (EC 1.1.1.69), encoded by WP_067544031.1.
- ATP + D-Gluconate -> 6-Phospho-D-gluconate + ADP + H+ in the cytosol. Gluconokinase (EC 2.7.1.12), encoded by WP_067548343.1.
- N-Acetylneuraminate -> N-Acetyl-D-mannosamine + Pyruvate in the cytosol. N-Acetylneuraminate lyase (EC 4.1.3.3), no gene assigned.
- N-Acetyl-D-mannosamine + ATP -> N-Acetyl-D-mannosamine 6-phosphate + ADP + H+ in the cytosol. N-acetyl-D-mannosamine kinase (EC 2.7.1.60), encoded by WP_084528373.1.
- N-Acetyl-D-mannosamine 6-phosphate <-> N-Acetyl-D-glucosamine 6-phosphate in the cytosol. N-acetylmannosamine 6-phosphate epimerase (EC 5.1.3.9), no gene assigned.
- Methanol + Nicotinamide adenine dinucleotide <-> Formaldehyde + H+ + Nicotinamide adenine dinucleotide - reduced in the cytosol. Alcohol dehydrogenase (methanol) (EC 1.1.1.244), no gene assigned.
- D-Glyceraldehyde + H+ + Nicotinamide adenine dinucleotide - reduced <-> Glycerol + Nicotinamide adenine dinucleotide in the cytosol. Alcohol dehydrogenase (glycerol) (EC 1.1.1.72), encoded by WP_067532973.1.
- ATP + Glycerol -> ADP + Glycerol 3-phosphate + H+ in the cytosol. Glycerol kinase (EC 2.7.1.30), encoded by WP_067539806.1 or WP_067539810.1.
- H2O + Nicotinamide adenine dinucleotide + Phenylacetaldehyde <-> 2 H+ + Nicotinamide adenine dinucleotide - reduced + Phenylacetic acid in the cytosol. Aldehyde dehydrogenase (phenylacetaldehyde, NAD) (EC 1.2.1.5), encoded by WP_067534903.1 or WP_084529726.1.
- ATP + Coenzyme A + Phenylacetic acid -> AMP + Phenylacetyl-CoA + Diphosphate in the cytosol. Phenylacetate-CoA ligase (EC 6.2.1.30), encoded by WP_067538224.1.
- H+ + Nicotinamide adenine dinucleotide phosphate - reduced + O2 + Phenylacetyl-CoA -> H2O + Nicotinamide adenine dinucleotide phosphate + Ring 1,2-epoxyphenylacetyl-CoA in the cytosol. Ring 1,2-phenylacetyl-CoA epoxidase (NADPH), no gene assigned.
- Ring 1,2-epoxyphenylacetyl-CoA <-> 2-oxepin-2(3H)-ylideneacetyl-CoA in the cytosol. Ring 1,2-epoxyphenylacetyl-CoA isomerase (oxepin-CoA forming), encoded by WP_067532695.1.
- 2-oxepin-2(3H)-ylideneacetyl-CoA + 2 H2O + Nicotinamide adenine dinucleotide phosphate -> 3-oxo-5,6-dehydrosuberyl-CoA + 2 H+ + Nicotinamide adenine dinucleotide phosphate - reduced in the cytosol. Oxepin-CoA hydrolase/ 3-oxo-5,6-dehydrosuberyl-CoA semialdehyde dehydrogenase (NADP+), encoded by WP_067542784.1.
- 3-oxo-5,6-dehydrosuberyl-CoA + Coenzyme A -> 2,3-dehydroadipyl-CoA + Acetyl-CoA in the cytosol. 3-oxo-5,6-dehydrosuberyl-CoA thiolase (EC 2.3.1.223), encoded by WP_067532695.1 and WP_067539561.1.
- 2,3-dehydroadipyl-CoA + H2O <-> (3S)-3-Hydroxyadipyl-CoA in the cytosol. 2,3-dehydroadipyl-CoA hydratase (EC 4.2.1.17), encoded by WP_067544099.1 or WP_084529132.1.
- (3S)-3-Hydroxyadipyl-CoA + Nicotinamide adenine dinucleotide <-> H+ + Nicotinamide adenine dinucleotide - reduced + 3-Oxoadipyl-CoA in the cytosol. 3-hydroxyadipyl-CoA dehydrogenase (NAD+) (EC 1.1.1.35), encoded by WP_067539576.1.
- H2O + Nicotinamide adenine dinucleotide phosphate + Propanal -> 2 H+ + Nicotinamide adenine dinucleotide phosphate - reduced + Propionate (n-C3:0) in the cytosol. Aldehyde dehydrogenase (propanal, NADP), encoded by WP_067538387.1.
- ATP + Coenzyme A + Propionate (n-C3:0) -> ADP + Phosphate + Propanoyl-CoA in the cytosol. Acetate-CoA ligase (ADP-forming) (EC 6.2.1.13), encoded by WP_067542778.1.
- H2O + Oxaloacetate + Propanoyl-CoA -> 2-Methylcitrate + Coenzyme A + H+ in the cytosol. 2-methylcitrate synthase (EC 2.3.3.5), no gene assigned.
- Butanal + H2O + Nicotinamide adenine dinucleotide -> Butyrate (n-C4:0) + 2 H+ + Nicotinamide adenine dinucleotide - reduced in the cytosol. Aldehyde dehydrogenase (butanal, NAD), encoded by WP_067540473.1.
- Allantoate + 2 H+ + 2 H2O -> CO2 + 2 Ammonium + (-)-Ureidoglycolate in the cytosol. Allantoate amidohydrolase (EC 3.5.3.9), encoded by WP_067541119.1 or WP_084528411.1.
- L-Arginine + H2O -> L-Citrulline + Ammonium in the cytosol. Arginine deiminase (EC 3.5.3.6), encoded by WP_067533627.1 or WP_067538805.1.
- H2O + 6pgg c -> D-Glucose 6-phosphate + D-Glucose in the cytosol. 6-phospho-beta-glucosidase, encoded by WP_067537372.1.
- D-Glucose 1-phosphate <-> D-Glucose 6-phosphate in the cytosol. Phosphoglucomutase (EC 5.4.2.5), encoded by WP_067536122.1.
- D-Glucose 6-phosphate + UDPglucose -> H+ + Alpha,alpha'-Trehalose 6-phosphate + UDP in the cytosol. Alpha,alpha-trehalose-phosphate synthase (UDP-forming) (EC 2.4.1.15), encoded by WP_067531259.1.
- H2O + Alpha,alpha'-Trehalose 6-phosphate -> Phosphate + Trehalose in the cytosol. Trehalose-phosphatase (EC 3.1.3.12), encoded by WP_067531428.1.
- Trehalose <-> Maltose in the cytosol. Maltose trehalose isomerase (EC 5.4.99.16), no gene assigned.
- Maltose + Maltohexaose -> D-Glucose + Maltoheptaose in the cytosol. Amylomaltase (maltohexaose) (EC 2.4.1.25), no gene assigned.
- D-Glucose <-> D-Fructose in the cytosol. Xylose isomerase (EC 5.3.1.5), encoded by WP_067536528.1.
- ATP + D-Fructose -> ADP + D-Fructose 6-phosphate + H+ in the cytosol. Hexokinase (D-fructose:ATP) (EC 2.7.1.4), encoded by WP_067541136.1.
- D-Mannose 6-phosphate <-> D-Fructose 6-phosphate in the cytosol. Mannose-6-phosphate isomerase (EC 5.3.1.8), encoded by WP_067534835.1.
- H2O + Cyclic diguanosine monophosphate -> H+ + 5-Phosphoguanylyl(3->5)guanosine in the cytosol. 3,5-cyclic-nucleotide phosphodiesterase, encoded by WP_067531254.1 or WP_067533618.1 or WP_067534158.1 or WP_067537024.1 or WP_067542325.1 or WP_067542521.1.
- ATP + Deoxyribose -> 2-Deoxy-D-ribose 5-phosphate + ADP + H+ in the cytosol. Deoxyribokinase (EC 2.7.1.15), encoded by WP_067541136.1 or WP_084529063.1.
- 2-Deoxy-D-ribose 5-phosphate -> Acetaldehyde + Glyceraldehyde 3-phosphate in the cytosol. Deoxyribose-phosphate aldolase (EC 4.1.2.4), encoded by WP_067543312.1.
- D-Tagatose 1,6-biphosphate <-> Dihydroxyacetone phosphate + Glyceraldehyde 3-phosphate in the cytosol. Tagatose-bisphosphate aldolase (EC 4.1.2.40), no gene assigned.
- D-tartrate -> H2O + Oxaloacetate in the cytosol. D(-)-tartrate dehydratase (EC 4.2.1.81), encoded by WP_067541859.1.
- ATP + D-Fructose 1-phosphate -> ADP + D-Fructose 1,6-bisphosphate + H+ in the cytosol. Fructose-1-phosphate kinase (EC 2.7.1.56), encoded by WP_067548320.1.
- D-Glucosamine 6-phosphate + H2O -> D-Fructose 6-phosphate + Ammonium in the cytosol. Glucosamine-6-phosphate deaminase (EC 3.5.99.6), encoded by WP_067543394.1.
- ATP + D-Galactose <-> ADP + Alpha-D-Galactose 1-phosphate + H+ in the cytosol. Galactokinase (EC 2.7.1.6), encoded by WP_084528739.1.
- Galactitol 1-phosphate + Nicotinamide adenine dinucleotide <-> H+ + Nicotinamide adenine dinucleotide - reduced + D-Tagatose 6-phosphate in the cytosol. Galactitol-1-phosphate dehydrogenase (EC 1.1.1.251, 1.1.1.), encoded by WP_067535636.1.
- ATP + D-Tagatose 6-phosphate -> ADP + H+ + D-Tagatose 1,6-biphosphate in the cytosol. Phosphofructokinase (EC 2.7.1.56), encoded by WP_067543595.1.
- D-Glucuronate <-> D-Fructuronate in the cytosol. Glucuronate isomerase (D-glucuronate) (EC 5.3.1.12), no gene assigned.
- D-Mannonate + Nicotinamide adenine dinucleotide <-> D-Fructuronate + H+ + Nicotinamide adenine dinucleotide - reduced in the cytosol. Mannonate oxidoreductase (EC 1.1.1.57), encoded by WP_067533414.1.
- Hydroxypyruvate <-> 2-Hydroxy-3-oxopropanoate in the cytosol. Hydroxypyruvate isomerase (EC 5.3.1.22), encoded by WP_067549467.1.
- 2-Hydroxy-3-oxopropanoate + H+ + Nicotinamide adenine dinucleotide - reduced <-> (R)-Glycerate + Nicotinamide adenine dinucleotide in the cytosol. Tartronate semialdehyde reductase (EC 1.1.1.60), encoded by WP_067531635.1 or WP_067537511.1.
- Myo-Inositol + Nicotinamide adenine dinucleotide phosphate <-> H+ + Nicotinamide adenine dinucleotide phosphate - reduced + 2-Inosose in the cytosol. Ketoinositol reductase, encoded by WP_067539034.1.
- H2O + Lactose -> D-Galactose + D-Glucose in the periplasm. B-galactosidase (EC 3.2.1.23), no gene assigned.
- H2O + L-Lactaldehyde + Nicotinamide adenine dinucleotide -> 2 H+ + L-Lactate + Nicotinamide adenine dinucleotide - reduced in the cytosol. Lactaldehyde dehydrogenase (EC 1.2.1.22), encoded by WP_067532973.1 or WP_067538387.1 or WP_067540473.1 or WP_067547781.1.
- H+ + L-Lactaldehyde + Nicotinamide adenine dinucleotide - reduced <-> (S)-Propane-1,2-diol + Nicotinamide adenine dinucleotide in the cytosol. Lacaldehyde reductase (S-propane-1,2-diol forming) (EC 1.1.1.77), no gene assigned.
- D-Malate + Nicotinamide adenine dinucleotide -> CO2 + Nicotinamide adenine dinucleotide - reduced + Pyruvate in the cytosol. Malate decarboxylating oxidoreductase (decarboxylating) (EC 1.1.1.83), encoded by WP_067549331.1.
- Maltohexaose + Phosphate <-> D-Glucose 1-phosphate + Maltopentaose in the cytosol. Maltodextrin phosphorylase (maltohexaose) (EC 2.4.1.1), no gene assigned.
- Succinyl-CoA -> (R)-Methylmalonyl-CoA in the cytosol. Methylmalonyl-CoA mutase (EC 5.4.99.2), encoded by WP_067537243.1 and WP_067537247.1.
- (R)-Methylmalonyl-CoA <-> (S)-Methylmalonyl-CoA in the cytosol. Methylmalonyl-CoA epimerase (EC 5.1.99.1), encoded by WP_067546823.1 or WP_067549000.1.
- D-Mannonate -> 2-Dehydro-3-deoxy-D-gluconate + H2O in the cytosol. D-mannonate hydrolyase (EC 4.2.1.8), no gene assigned.
- 2-Dehydro-3-deoxy-D-gluconate + ATP -> 2-Dehydro-3-deoxy-D-gluconate 6-phosphate + ADP + H+ in the cytosol. 2-dehydro-3-deoxygluconokinase (EC 2.7.1.45), encoded by WP_067538250.1.
- 2-Phosphoglycolate + H2O -> Glycolate + Phosphate in the cytosol. Phosphoglycolate phosphatase (EC 3.1.3.18), encoded by WP_067541693.1 or WP_067543670.1 or WP_067546248.1 or WP_084530151.1.
- Glycolate + Ubiquinone-8 -> Glyoxylate + Ubiquinol-8 in the cytosol. Glycolate oxidase, encoded by WP_067544260.1.
- Glycolate + Menaquinone 8 -> Glyoxylate + Menaquinol 8 in the cytosol. Glycolate oxidase, encoded by WP_067544260.1.
- 2-Demethylmenaquinone 8 + Glycolate -> 2-Demethylmenaquinol 8 + Glyoxylate in the cytosol. Glycolate oxidase, encoded by WP_067544260.1.
- D-Mannose 1-phosphate <-> D-Mannose 6-phosphate in the cytosol. Phosphomannomutase (EC 5.4.2.8), encoded by WP_067536001.1 or WP_067543909.1 or WP_084529843.1.
- H2O + D-Mannose 6-phosphate -> D-Mannose + Phosphate in the cytosol. Mannose 6-phosphate phosphatase, encoded by WP_067542625.1.
- ATP + D-Mannose -> ADP + H+ + D-Mannose 6-phosphate in the cytosol. Hexokinase (D-mannose:ATP) (EC 2.7.1.7), no gene assigned.
- ATP + D-Ribose -> ADP + H+ + Alpha-D-Ribose 5-phosphate in the cytosol. Ribokinase (EC 2.7.1.15), encoded by WP_067531694.1 or WP_067536763.1 or WP_067541136.1 or WP_084529063.1.
- 2-Oxoglutarate + O2 + Taurine -> Aminoacetaldehyde + CO2 + H+ + Sulfite + Succinate in the cytosol. Taurine dioxygenase (EC 1.14.11.17), encoded by WP_067534726.1.
- UDPglucose <-> UDPgalactose in the cytosol. UDPglucose 4-epimerase (EC 5.1.3.2), encoded by WP_067535667.1 or WP_067542644.1 or WP_067547655.1 or WP_067548489.1 or WP_084528737.1 or WP_084529800.1.
- 3-Methyl-2-oxobutanoate + Coenzyme A + Ferredoxin (oxidized form 4:2) <-> CO2 + H+ + Isobutyryl-CoA + Ferredoxin (reduced form 4:2) in the cytosol. 3-methyl-2-oxobutanoate dehydrogenase (ferredoxin), no gene assigned.
- (S)-3-Methyl-2-oxopentanoate + Coenzyme A + Ferredoxin (oxidized form 4:2) <-> CO2 + H+ + 2-Methylbutanoyl-CoA + Ferredoxin (reduced form 4:2) in the cytosol. 3-methyl-2-oxopentanoate dehydrogenase (ferredoxin), no gene assigned.
- D-Xylose <-> D-Xylulose in the cytosol. Xylose isomerase (EC 5.3.1.5), encoded by WP_067536528.1.
- ATP + D-Xylulose -> ADP + H+ + D-Xylulose 5-phosphate in the cytosol. Xylulokinase (EC 2.7.1.17), no gene assigned.
- Formyl-CoA + Oxalate <-> Formate + Oxalyl-CoA in the cytosol. Formyl-CoA Transferase (EC 2.8.3.16), encoded by WP_067549403.1.
- H+ + Oxalyl-CoA -> CO2 + Formyl-CoA in the cytosol. Oxalyl-CoA decarboxylase (EC 4.1.1.8), encoded by WP_067549368.1.

Genes: WP_067531394.1, WP_067545183.1, WP_067544952.1, WP_067544031.1, WP_067542778.1, WP_067532973.1, WP_067534903.1, WP_084529726.1, WP_067530938.1, WP_067538387.1, WP_067540473.1, WP_067544143.1, WP_067533096.1, WP_067541119.1, WP_084528411.1, WP_084528373.1, WP_067533627.1, WP_067538805.1, WP_067537372.1, WP_067531254.1, WP_067533618.1, WP_067534158.1, WP_067537024.1, WP_067542325.1, WP_067542521.1, WP_067538250.1, WP_067544099.1, WP_084529132.1, WP_067541136.1, WP_084529063.1, WP_067543312.1, WP_067541859.1, WP_067549403.1, WP_067548320.1, WP_067543394.1, WP_084528739.1, WP_067535636.1, WP_067544260.1, WP_067539806.1, WP_067539810.1, WP_067548343.1, WP_067539576.1, WP_067531382.1, WP_067531390.1, WP_067549467.1, WP_067539034.1, WP_067547781.1, WP_067549331.1, WP_067534835.1, WP_067533414.1, WP_067532880.1, WP_067544857.1, WP_067546823.1, WP_067549000.1, WP_067537243.1, WP_067537247.1, WP_067542625.1, WP_067549368.1, WP_067542784.1, WP_067532695.1, WP_067539561.1, WP_067538224.1, WP_067543595.1, WP_067541693.1, WP_067543670.1, WP_067546248.1, WP_084530151.1, WP_067536122.1, WP_067536001.1, WP_067543909.1, WP_084529843.1, WP_067531694.1, WP_067536763.1, WP_067534726.1, WP_067531428.1, WP_067531259.1, WP_067531635.1, WP_067537511.1, WP_067535667.1, WP_067542644.1, WP_067547655.1, WP_067548489.1, WP_084528737.1, WP_084529800.1, WP_067536528.1